A KEGG organism pathway
Organism: Papilio xuthus (Asian swallowtail) (Eukaryotes > Animals > Insects > Lepidoptera)
Projected from a reference pathway through KEGG orthologs, so not all of it need apply to this organism.

Reaction sequence 1
(1) Acetyl-[acyl-carrier protein] + Malonyl-[acyl-carrier protein] => Acetoacetyl-[acp]. Acetyl-[acyl-carrier protein] + Malonyl-[acyl-carrier protein] <=> Acetoacetyl-[acp] + CO2 + Acyl-carrier protein (R04355, EC 2.3.1.179, 2.3.1.85). Catalysed by fatty acid synthase, animal type: 106114262, 106114263, FASN3 (106117824), 106117869, FASN1 (106120940); 3-oxoacyl-[acyl-carrier-protein] synthase II: 106127112.
(2) Acetoacetyl-[acp] <=> (3R)-3-Hydroxybutanoyl-[acyl-carrier protein]. (3R)-3-Hydroxybutanoyl-[acyl-carrier protein] + NADP+ <=> Acetoacetyl-[acp] + NADPH + H+ (R04533, EC 2.3.1.85). Catalysed by fatty acid synthase, animal type: 106114262, 106114263, FASN3, 106117869, FASN1.
(3) (3R)-3-Hydroxybutanoyl-[acyl-carrier protein] <=> But-2-enoyl-[acyl-carrier protein]. (3R)-3-Hydroxybutanoyl-[acyl-carrier protein] <=> But-2-enoyl-[acyl-carrier protein] + H2O (R04428, EC 2.3.1.85). Catalysed by fatty acid synthase, animal type: 106114262, 106114263, FASN3, 106117869, FASN1.
(4) But-2-enoyl-[acyl-carrier protein] <=> Butyryl-[acp]. Butyryl-[acp] + NADP+ <=> But-2-enoyl-[acyl-carrier protein] + NADPH + H+ (R04430, EC 2.3.1.85, 1.3.1.-). Catalysed by fatty acid synthase, animal type: 106114262, 106114263, FASN3, 106117869, FASN1; mitochondrial enoyl-[acyl-carrier protein] reductase / trans-2-enoyl-CoA reductase: 106126766.
(5) Butyryl-[acp] + Malonyl-[acyl-carrier protein] => 3-Oxohexanoyl-[acp]. Butyryl-[acp] + Malonyl-[acyl-carrier protein] <=> 3-Oxohexanoyl-[acp] + CO2 + Acyl-carrier protein (R04952, EC 2.3.1.179, 2.3.1.85). Catalysed by fatty acid synthase, animal type: 106114262, 106114263, FASN3, 106117869, FASN1; 3-oxoacyl-[acyl-carrier-protein] synthase II: 106127112.
(6) 3-Oxohexanoyl-[acp] <=> (3R)-3-Hydroxyhexanoyl-[acyl-carrier protein]. (3R)-3-Hydroxyhexanoyl-[acyl-carrier protein] + NADP+ <=> 3-Oxohexanoyl-[acp] + NADPH + H+ (R04953, EC 2.3.1.85). Catalysed by fatty acid synthase, animal type: 106114262, 106114263, FASN3, 106117869, FASN1.
(7) (3R)-3-Hydroxyhexanoyl-[acyl-carrier protein] <=> trans-Hex-2-enoyl-[acp]. (3R)-3-Hydroxyhexanoyl-[acyl-carrier protein] <=> trans-Hex-2-enoyl-[acp] + H2O (R04954, EC 2.3.1.85). Catalysed by fatty acid synthase, animal type: 106114262, 106114263, FASN3, 106117869, FASN1.
(8) trans-Hex-2-enoyl-[acp] <=> Hexanoyl-[acp]. Hexanoyl-[acp] + NADP+ <=> trans-Hex-2-enoyl-[acp] + NADPH + H+ (R04956, EC 2.3.1.85, 1.3.1.-). Catalysed by fatty acid synthase, animal type: 106114262, 106114263, FASN3, 106117869, FASN1; mitochondrial enoyl-[acyl-carrier protein] reductase / trans-2-enoyl-CoA reductase: 106126766.
(9) Hexanoyl-[acp] + Malonyl-[acyl-carrier protein] => 3-Oxooctanoyl-[acp]. Hexanoyl-[acp] + Malonyl-[acyl-carrier protein] <=> 3-Oxooctanoyl-[acp] + CO2 + Acyl-carrier protein (R04957, EC 2.3.1.179, 2.3.1.85). Catalysed by fatty acid synthase, animal type: 106114262, 106114263, FASN3, 106117869, FASN1; 3-oxoacyl-[acyl-carrier-protein] synthase II: 106127112.
(10) 3-Oxooctanoyl-[acp] <=> (3R)-3-Hydroxyoctanoyl-[acyl-carrier protein]. (3R)-3-Hydroxyoctanoyl-[acyl-carrier protein] + NADP+ <=> 3-Oxooctanoyl-[acp] + NADPH + H+ (R04536, EC 2.3.1.85). Catalysed by fatty acid synthase, animal type: 106114262, 106114263, FASN3, 106117869, FASN1.
(11) (3R)-3-Hydroxyoctanoyl-[acyl-carrier protein] <=> trans-Oct-2-enoyl-[acp]. (3R)-3-Hydroxyoctanoyl-[acyl-carrier protein] <=> trans-Oct-2-enoyl-[acp] + H2O (R04537, EC 2.3.1.85). Catalysed by fatty acid synthase, animal type: 106114262, 106114263, FASN3, 106117869, FASN1.
(12) trans-Oct-2-enoyl-[acp] <=> Octanoyl-[acp]. Octanoyl-[acp] + NADP+ <=> trans-Oct-2-enoyl-[acp] + NADPH + H+ (R04959, EC 2.3.1.85, 1.3.1.-). Catalysed by fatty acid synthase, animal type: 106114262, 106114263, FASN3, 106117869, FASN1; mitochondrial enoyl-[acyl-carrier protein] reductase / trans-2-enoyl-CoA reductase: 106126766.
(13) Octanoyl-[acp] + Malonyl-[acyl-carrier protein] => 3-Oxodecanoyl-[acp]. Octanoyl-[acp] + Malonyl-[acyl-carrier protein] <=> 3-Oxodecanoyl-[acp] + CO2 + Acyl-carrier protein (R04960, EC 2.3.1.179, 2.3.1.85). Catalysed by fatty acid synthase, animal type: 106114262, 106114263, FASN3, 106117869, FASN1; 3-oxoacyl-[acyl-carrier-protein] synthase II: 106127112.
(14) 3-Oxodecanoyl-[acp] <=> (3R)-3-Hydroxydecanoyl-[acyl-carrier protein]. (3R)-3-Hydroxydecanoyl-[acyl-carrier protein] + NADP+ <=> 3-Oxodecanoyl-[acp] + NADPH (R04534, EC 2.3.1.85). Catalysed by fatty acid synthase, animal type: 106114262, 106114263, FASN3, 106117869, FASN1.
(15) (3R)-3-Hydroxydecanoyl-[acyl-carrier protein] <=> trans-Dec-2-enoyl-[acp]. (3R)-3-Hydroxydecanoyl-[acyl-carrier protein] <=> trans-Dec-2-enoyl-[acp] + H2O (R04535, EC 2.3.1.85). Catalysed by fatty acid synthase, animal type: 106114262, 106114263, FASN3, 106117869, FASN1.
(16) trans-Dec-2-enoyl-[acp] <=> Decanoyl-[acp]. Decanoyl-[acp] + NADP+ <=> trans-Dec-2-enoyl-[acp] + NADPH + H+ (R04962, EC 2.3.1.85, 1.3.1.-). Catalysed by fatty acid synthase, animal type: 106114262, 106114263, FASN3, 106117869, FASN1; mitochondrial enoyl-[acyl-carrier protein] reductase / trans-2-enoyl-CoA reductase: 106126766.
(17) Decanoyl-[acp] + Malonyl-[acyl-carrier protein] => 3-Oxododecanoyl-[acp]. Decanoyl-[acp] + Malonyl-[acyl-carrier protein] <=> 3-Oxododecanoyl-[acp] + CO2 + Acyl-carrier protein (R04963, EC 2.3.1.179, 2.3.1.85). Catalysed by fatty acid synthase, animal type: 106114262, 106114263, FASN3, 106117869, FASN1; 3-oxoacyl-[acyl-carrier-protein] synthase II: 106127112.
(18) 3-Oxododecanoyl-[acp] <=> (3R)-3-Hydroxydodecanoyl-[acyl-carrier protein]. (3R)-3-Hydroxydodecanoyl-[acyl-carrier protein] + NADP+ <=> 3-Oxododecanoyl-[acp] + NADPH + H+ (R04964, EC 2.3.1.85). Catalysed by fatty acid synthase, animal type: 106114262, 106114263, FASN3, 106117869, FASN1.
(19) (3R)-3-Hydroxydodecanoyl-[acyl-carrier protein] <=> trans-Dodec-2-enoyl-[acp]. (3R)-3-Hydroxydodecanoyl-[acyl-carrier protein] <=> trans-Dodec-2-enoyl-[acp] + H2O (R04965, EC 2.3.1.85). Catalysed by fatty acid synthase, animal type: 106114262, 106114263, FASN3, 106117869, FASN1.
(20) trans-Dodec-2-enoyl-[acp] <=> Dodecanoyl-[acyl-carrier protein]. Dodecanoyl-[acyl-carrier protein] + NADP+ <=> trans-Dodec-2-enoyl-[acp] + NADPH + H+ (R04725, EC 2.3.1.85, 1.3.1.-). Catalysed by fatty acid synthase, animal type: 106114262, 106114263, FASN3, 106117869, FASN1; mitochondrial enoyl-[acyl-carrier protein] reductase / trans-2-enoyl-CoA reductase: 106126766.
(21) Dodecanoyl-[acyl-carrier protein] + Malonyl-[acyl-carrier protein] => 3-Oxotetradecanoyl-[acp]. Dodecanoyl-[acyl-carrier protein] + Malonyl-[acyl-carrier protein] <=> 3-Oxotetradecanoyl-[acp] + CO2 + Acyl-carrier protein (R04726, EC 2.3.1.179, 2.3.1.85). Catalysed by fatty acid synthase, animal type: 106114262, 106114263, FASN3, 106117869, FASN1; 3-oxoacyl-[acyl-carrier-protein] synthase II: 106127112.
(22) 3-Oxotetradecanoyl-[acp] <=> (3R)-3-Hydroxytetradecanoyl-[acyl-carrier protein]. (3R)-3-Hydroxytetradecanoyl-[acyl-carrier protein] + NADP+ <=> 3-Oxotetradecanoyl-[acp] + NADPH + H+ (R04566, EC 2.3.1.85). Catalysed by fatty acid synthase, animal type: 106114262, 106114263, FASN3, 106117869, FASN1.
(23) (3R)-3-Hydroxytetradecanoyl-[acyl-carrier protein] <=> trans-Tetradec-2-enoyl-[acp]. (3R)-3-Hydroxytetradecanoyl-[acyl-carrier protein] <=> trans-Tetradec-2-enoyl-[acp] + H2O (R04568, EC 2.3.1.85). Catalysed by fatty acid synthase, animal type: 106114262, 106114263, FASN3, 106117869, FASN1.
(24) trans-Tetradec-2-enoyl-[acp] <=> Tetradecanoyl-[acp]. Tetradecanoyl-[acp] + NADP+ <=> trans-Tetradec-2-enoyl-[acp] + NADPH + H+ (R04967, EC 2.3.1.85, 1.3.1.-). Catalysed by fatty acid synthase, animal type: 106114262, 106114263, FASN3, 106117869, FASN1; mitochondrial enoyl-[acyl-carrier protein] reductase / trans-2-enoyl-CoA reductase: 106126766.
(25) Tetradecanoyl-[acp] + Malonyl-[acyl-carrier protein] => 3-Oxohexadecanoyl-[acp]. Tetradecanoyl-[acp] + Malonyl-[acyl-carrier protein] <=> 3-Oxohexadecanoyl-[acp] + CO2 + Acyl-carrier protein (R04968, EC 2.3.1.179, 2.3.1.85). Catalysed by fatty acid synthase, animal type: 106114262, 106114263, FASN3, 106117869, FASN1; 3-oxoacyl-[acyl-carrier-protein] synthase II: 106127112.
(26) 3-Oxohexadecanoyl-[acp] <=> (3R)-3-Hydroxypalmitoyl-[acyl-carrier protein]. (3R)-3-Hydroxypalmitoyl-[acyl-carrier protein] + NADP+ <=> 3-Oxohexadecanoyl-[acp] + NADPH + H+ (R04543, EC 2.3.1.85). Catalysed by fatty acid synthase, animal type: 106114262, 106114263, FASN3, 106117869, FASN1.
(27) (3R)-3-Hydroxypalmitoyl-[acyl-carrier protein] <=> trans-Hexadec-2-enoyl-[acp]. (3R)-3-Hydroxypalmitoyl-[acyl-carrier protein] <=> trans-Hexadec-2-enoyl-[acp] + H2O (R04544, EC 2.3.1.85). Catalysed by fatty acid synthase, animal type: 106114262, 106114263, FASN3, 106117869, FASN1.
(28) trans-Hexadec-2-enoyl-[acp] <=> Hexadecanoyl-[acp]. Hexadecanoyl-[acp] + NADP+ <=> trans-Hexadec-2-enoyl-[acp] + NADPH + H+ (R04970, EC 2.3.1.85, 1.3.1.-). Catalysed by fatty acid synthase, animal type: 106114262, 106114263, FASN3, 106117869, FASN1; mitochondrial enoyl-[acyl-carrier protein] reductase / trans-2-enoyl-CoA reductase: 106126766.

Reaction sequence 2
(1) Acetyl-CoA <=> Malonyl-CoA. ATP + Acetyl-CoA + HCO3- <=> ADP + Orthophosphate + Malonyl-CoA (R00742, EC 6.4.1.2). Catalysed by acetyl-CoA carboxylase / biotin carboxylase 1: ACC (106124260).
(2) Malonyl-CoA => Malonyl-[acyl-carrier protein]. Malonyl-CoA + Acyl-carrier protein <=> CoA + Malonyl-[acyl-carrier protein] (R01626, EC 2.3.1.39, 2.3.1.85). Catalysed by [acyl-carrier-protein] S-malonyltransferase: beg (106124542); fatty acid synthase, animal type: 106114262, 106114263, FASN3, 106117869, FASN1.
(3) From the substrate of step 1: Acetyl-CoA => Acetyl-[acyl-carrier protein]. Acetyl-CoA + Acyl-carrier protein <=> CoA + Acetyl-[acyl-carrier protein] (R01624, EC 2.3.1.85). Catalysed by fatty acid synthase, animal type: 106114262, 106114263, FASN3, 106117869, FASN1.
(4) Acetyl-[acyl-carrier protein] + Malonyl-[acyl-carrier protein] => Acetoacetyl-[acp]. Reaction R04355 (106114262, 106114263, FASN3, 106117869, FASN1, 106127112), as in step 1 of reaction sequence 1.

Further reactions
- Hexadecanoic acid => Palmitoyl-CoA. ATP + Hexadecanoic acid + CoA <=> AMP + Palmitoyl-CoA + Diphosphate (R01280, EC 6.2.1.3). Catalysed by long-chain-fatty-acid---CoA ligase: Acsl (106125859), 106126735; long-chain-fatty-acid---CoA ligase: 106124579.
- Acyl-[acyl-carrier protein] + Malonyl-[acyl-carrier protein] => 3-Oxoacyl-[acyl-carrier protein]. Acyl-[acyl-carrier protein] + Malonyl-[acyl-carrier protein] <=> 3-Oxoacyl-[acyl-carrier protein] + CO2 + Acyl-carrier protein (R02768, EC 2.3.1.179). Catalysed by 3-oxoacyl-[acyl-carrier-protein] synthase II: 106127112.
- trans-2,3-Dehydroacyl-[acyl-carrier protein] <=> Acyl-[acyl-carrier protein]. Acyl-[acyl-carrier protein] + NADP+ <=> trans-2,3-Dehydroacyl-[acyl-carrier protein] + NADPH + H+ (R01404, EC 1.3.1.-). Catalysed by fatty acid synthase, animal type: 106114262, 106114263, FASN3, 106117869, FASN1; mitochondrial enoyl-[acyl-carrier protein] reductase / trans-2-enoyl-CoA reductase: 106126766.
- Hexadecanoyl-[acp] + Malonyl-[acyl-carrier protein] => 3-Oxostearoyl-[acp]. Hexadecanoyl-[acp] + Malonyl-[acyl-carrier protein] <=> 3-Oxostearoyl-[acp] + Acyl-carrier protein + CO2 (R07762, EC 2.3.1.179). Catalysed by 3-oxoacyl-[acyl-carrier-protein] synthase II: 106127112.
- Tetradecanoyl-[acp] => Tetradecanoic acid. Tetradecanoyl-[acp] + H2O <=> Acyl-carrier protein + Tetradecanoic acid (R08159, EC 3.1.2.14). Catalysed by fatty acid synthase, animal type: 106114262, 106114263, FASN3, 106117869, FASN1.
- Hexadecanoyl-[acp] => Hexadecanoic acid. Hexadecanoyl-[acp] + H2O <=> Acyl-carrier protein + Hexadecanoic acid (R01706, EC 2.3.1.85). Catalysed by fatty acid synthase, animal type: 106114262, 106114263, FASN3, 106117869, FASN1.
- Malonyl-CoA + Acetyl-CoA => Long-chain fatty acid. Acetyl-CoA + n Malonyl-CoA + 2n NADPH + 2n H+ <=> Long-chain fatty acid + n CO2 + 2n NADP+ + (n+1) CoA + n H2O (R05188, EC 2.3.1.85). Catalysed by fatty acid synthase, animal type: 106114262, 106114263, FASN3, 106117869, FASN1.
- Long-chain fatty acid => Long-chain acyl-CoA. ATP + Long-chain fatty acid + CoA <=> AMP + Diphosphate + Long-chain acyl-CoA (R00390, EC 6.2.1.3). Catalysed by long-chain-fatty-acid---CoA ligase: Acsl, 106126735; long-chain-fatty-acid---CoA ligase: 106124579.
- Malonate => Malonyl-CoA. ATP + Malonate + CoA <=> AMP + Diphosphate + Malonyl-CoA (R12300, EC 6.2.1.76, 6.2.1.-). Catalysed by malonyl-CoA/methylmalonyl-CoA synthetase: Acsf3 (106118453).

Other genes on the map
- ND-ACP (106119614): acyl carrier protein, mitochondrial isoform X1 [K03955]
- 106117481: estradiol 17-beta-dehydrogenase 8 [K13370; EC 1.1.1.62, 1.1.1.239]

Name of this pathway: Fatty acid biosynthesis - Papilio xuthus (Asian swallowtail)
KEGG pathway pxu00061
Class: Metabolism > Lipid metabolism

Modules complete in this genome
- beta-Oxidation, acyl-CoA synthesis (M00086)
- Fatty acid biosynthesis, initiation (M00082)
- Fatty acid biosynthesis, elongation (M00083)
